2607663.3 (emmamglass/ProbioticsAndWomensHealth): Geraniol degradation
Organism: Yersinia canariae
4 reactions and 4 genes.
The model file names no subsystems; reactions are grouped by the subsystem or pathway that their identifiers have in BiGG, VMH, KEGG or MetaCyc, so a group may be only a fragment of its pathway.
The model names genes by KEGG entries, such as yca:F0T03_01360. These are probably homologs, not this organism's own genes.

reaction | equation | compartment | EC | gene rule | PMID
rxn07880_c: 7-methyl-3-oxo-6-octenoyl-CoA:acetyl-CoA C-acyltransferase | 7-Methyl-3-oxo-6-octenoyl-CoA + CoA <=> 5-Methylhex-4-enoyl-CoA + Acetyl-CoA | cytosol | 2.3.1.-, 2.3.1.16 | yca:F0T03_01360 or yca:F0T03_07335 | -
rxn07884_c: 3-methylcrotonyl-CoA:acetyl-CoA C-acyltransferase | 5-Methyl-3-oxo-4-hexenoyl-CoA + CoA <=> Acetyl-CoA + Dimethylacryloyl-CoA | cytosol | 2.3.1.-, 2.3.1.16 | yca:F0T03_01360 or yca:F0T03_07335 | -
rxn07882_c: 3-hydroxy-5-methylhex-4-enoyl-CoA hydro-lyase | (2E)-5-Methylhexa-2,4-dienoyl-CoA + H2O <=> 3-Hydroxy-5-methylhex-4-enoyl-CoA | cytosol | 4.2.1.-, 4.2.1.17 | yca:F0T03_07340 or yca:F0T03_01365 | -
rxn07883_c: 3-hydroxy-5-methylhex-4-enoyl-CoA:NAD+ oxidoreductase | 3-Hydroxy-5-methylhex-4-enoyl-CoA + NAD <=> 5-Methyl-3-oxo-4-hexenoyl-CoA + NADH + H+ | cytosol | 1.1.1.35 | yca:F0T03_07340 or yca:F0T03_01365 | -